Organism: Daucus carota
Source: MapMan bin assignment (PLAZA 5.0)

Component CPFS5/CFIm25 (4):
DCAR_009364, DCAR_018193, DCAR_025140, DCAR_028282

Component CPFS6/CFIm68 (2):
DCAR_031172 DCAR_007031

MapMan bin: RNA processing > RNA 3'-end processing > mRNA polyadenylation > Cleavage Factor I (CF-Im) complex
Identifier: 16.3.1.4
Parent bin: RNA processing > RNA 3'-end processing > mRNA polyadenylation
Child terms with annotated genes: RNA processing > RNA 3'-end processing > mRNA polyadenylation > Cleavage Factor I (CF-Im) complex > component CPFS5/CFIm25 (4); RNA processing > RNA 3'-end processing > mRNA polyadenylation > Cleavage Factor I (CF-Im) complex > component CPFS6/CFIm68 (2)
